Hydrogen sulfide biosynthesis in Mesorhizobium wenxiniae

Class: Sulfur metabolism. Proteins placed by automatic annotation (unreviewed entries).

Sub-pathway: sulfite from sulfate
Step 1 of 3: sulfate adenylyltransferase (EC 2.7.7.4). Genes: cysD (CIT31_09385, A0A271KJP0)
  sulfate + ATP + H(+) = adenosine 5'-phosphosulfate + diphosphate [RHEA:18133]
Step 1 of 3: sulfate adenylyltransferase (EC 2.7.7.4); adenylyl-sulfate kinase (EC 2.7.1.25). Genes: cysC (CIT31_09390, A0A271KJN1)
  sulfate + ATP + H(+) = adenosine 5'-phosphosulfate + diphosphate [RHEA:18133]
  adenosine 5'-phosphosulfate + ATP = 3'-phosphoadenylyl sulfate + ADP + H(+) [RHEA:24152]
